Pathway: Glycerolipid metabolism - Janibacter terrae
KEGG pathway jtr00561
Organism: Janibacter terrae (Prokaryotes > Bacteria > Actinomycetota > Janibacter)
Projected from a reference pathway through KEGG orthologs, so not all of it need apply to this organism.
Only part of this genome's gene assignments is listed here.
Class: Metabolism > Lipid metabolism

Reactions
- Glycerol => sn-Glycerol 3-phosphate. ATP + Glycerol <=> ADP + sn-Glycerol 3-phosphate (R00847, EC 2.7.1.30). Catalysed by glycerol kinase: glpK (V3C34_13145).
